Lycopene biosynthesis in Aphanothece hegewaldii CCALA 016

Class: Carotenoid biosynthesis. Proteins placed by automatic annotation (unreviewed entries).

Member: 9,9'-di-cis-zeta-carotene desaturase (EC 1.3.5.6). Genes: zds (C7H19_18870, A0A2T1LTR7)
  9,9'-di-cis-zeta-carotene + 2 a quinone = 7,7',9,9'-tetra-cis-lycopene + 2 a quinol [RHEA:30955]
Other members. Genes: pds (C7H19_00780, A0A2T1M3H0)
